A KEGG organism pathway
Organism: Dendronephthya gigantea (soft corals) (Eukaryotes > Animals > other Eumetazoa > Cnidarians)
Projected from a reference pathway through KEGG orthologs, so not all of it need apply to this organism.

## Genes
- 114515965: insulin-degrading enzyme-like [K01408; EC 3.4.24.56]
- 114534207: cation-independent mannose-6-phosphate receptor-like [K06564]
- 114534998: cation-independent mannose-6-phosphate receptor-like isoform X1 [K06564]

Name of this pathway: Virion - Herpesvirus - Dendronephthya gigantea (soft corals)
KEGG pathway dgt03266
Class: Genetic Information Processing > Information processing in viruses
